D-alanine biosynthesis in Siphonobacter aquaeclarae

Class: Amino-acid biosynthesis. Proteins placed by automatic annotation (unreviewed entries).

Sub-pathway: D-alanine from L-alanine
Step 1 of 1: alanine racemase (EC 5.1.1.1). Genes: SAMN04488090_3333 (A0A1G9SXC4)
  L-alanine = D-alanine [RHEA:20249]
